# Secondary metabolism > terpenoids > mevalonate pathway

Organism: Brachypodium distachyon
Source: MapMan bin assignment (PLAZA 5.0)

Secondary metabolism > terpenoids > mevalonate pathway > acetyl-CoA C-acyltransferase (2):
LOC100822502, LOC100836749

Secondary metabolism > terpenoids > mevalonate pathway > 3-hydroxy-3-methylglutaryl-CoA synthase (2):
LOC100833811, Bradi1g77290

Secondary metabolism > terpenoids > mevalonate pathway > 3-hydroxy-3-methylglutaryl-CoA reductase (3):
LOC100828238, LOC100832962, LOC100840327

Secondary metabolism > terpenoids > mevalonate pathway > mevalonate kinase (1):
- LOC100846299 (mevalonate kinase)

Secondary metabolism > terpenoids > mevalonate pathway > phosphomevalonate kinase (1):
- LOC100834541 (phosphomevalonate kinase, peroxisomal)

Secondary metabolism > terpenoids > mevalonate pathway > mevalonate diphosphate decarboxylase (3):
- LOC100830501 (diphosphomevalonate decarboxylase MVD2, peroxisomal)
- Bradi1g15215
- Bradi1g15222

Secondary metabolism > terpenoids > mevalonate pathway > isopentenyl diphosphate isomerase (2):
LOC100828970 LOC100834794

Identifier: 9.1.1
Parent bin: Secondary metabolism > terpenoids
Child terms with annotated genes: Secondary metabolism > terpenoids > mevalonate pathway > acetyl-CoA C-acyltransferase (2); Secondary metabolism > terpenoids > mevalonate pathway > 3-hydroxy-3-methylglutaryl-CoA synthase (2); Secondary metabolism > terpenoids > mevalonate pathway > 3-hydroxy-3-methylglutaryl-CoA reductase (3); Secondary metabolism > terpenoids > mevalonate pathway > mevalonate kinase (1); Secondary metabolism > terpenoids > mevalonate pathway > phosphomevalonate kinase (1); Secondary metabolism > terpenoids > mevalonate pathway > mevalonate diphosphate decarboxylase (3); Secondary metabolism > terpenoids > mevalonate pathway > isopentenyl diphosphate isomerase (2)
